Mycolic acid biosynthesis - Actinoplanes sp. SE50
KEGG pathway acts00074
Organism: Actinoplanes sp. SE50 (Prokaryotes > Bacteria > Actinomycetota > Actinoplanes)
Projected from a reference pathway through KEGG orthologs, so not all of it need apply to this organism.
Class: Metabolism > Lipid metabolism

Reactions
- Acetyl-CoA => Malonyl-CoA. ATP + Acetyl-CoA + HCO3- <=> ADP + Orthophosphate + Malonyl-CoA (R00742, EC 6.4.1.2). Catalysed by acetyl-CoA/propionyl-CoA/long-chain acyl-CoA carboxylase, biotin carboxylase, biotin carboxyl carrier protein: ACWT_7596; acetyl-CoA/propionyl-CoA carboxylase carboxyl transferase subunit: ACWT_1400.
- Malonyl-CoA + Acyl-carrier protein => Malonyl-[acyl-carrier protein]. Malonyl-CoA + Acyl-carrier protein <=> CoA + Malonyl-[acyl-carrier protein] (R01626, EC 2.3.1.39). Catalysed by [acyl-carrier-protein] S-malonyltransferase: ACWT_1404, ACWT_5950.
- Long-chain trans-2-enoyl-[acyl-carrier protein] => Long-chain acyl-[acyl-carrier protein]. Long-chain acyl-[acyl-carrier protein] + NAD+ <=> Long-chain trans-2-enoyl-[acyl-carrier protein] + NADH + H+ (R13261, EC 1.3.1.118). Catalysed by meromycolic acid enoyl-[acyl-carrier protein] reductase: ACWT_1796.
- Very-long-chain trans-2-enoyl-[acyl-carrier protein] => Very-long-chain acyl-[acyl-carrier protein]. Very-long-chain acyl-[acyl-carrier protein] + NAD+ <=> Very-long-chain trans-2-enoyl-[acyl-carrier protein] + NADH + H+ (R13265, EC 1.3.1.118). Catalysed by meromycolic acid enoyl-[acyl-carrier protein] reductase: ACWT_1796.
- Ultra-long-chain mono-unsaturated trans-2-enoyl-[acyl-carrier protein] => Ultra-long-chain mono-unsaturated acyl-[acyl-carrier protein]. Ultra-long-chain mono-unsaturated acyl-[acyl-carrier protein] + NAD+ <=> Ultra-long-chain mono-unsaturated trans-2-enoyl-[acyl-carrier protein] + NADH + H+ (R13269, EC 1.3.1.118). Catalysed by meromycolic acid enoyl-[acyl-carrier protein] reductase: ACWT_1796.
- Ultra-long-chain di-unsaturated trans-2-enoyl-[acyl-carrier protein] => Ultra-long-chain di-unsaturated acyl-[acyl-carrier protein]. Ultra-long-chain di-unsaturated acyl-[acyl-carrier protein] + NAD+ <=> Ultra-long-chain di-unsaturated trans-2-enoyl-[acyl-carrier protein] + NADH + H+ (R13273, EC 1.3.1.118). Catalysed by meromycolic acid enoyl-[acyl-carrier protein] reductase: ACWT_1796.
- Very-long-chain acyl-CoA => Very-long-chain alpha-carboxyacyl-CoA. ATP + Very-long-chain acyl-CoA + HCO3- <=> ADP + Orthophosphate + Very-long-chain alpha-carboxyacyl-CoA (R13256, EC 6.4.1.-). Catalysed by acetyl-CoA/propionyl-CoA/long-chain acyl-CoA carboxylase, biotin carboxylase, biotin carboxyl carrier protein: ACWT_7596; propionyl-CoA/long-chain acyl-CoA carboxylase carboxyl transferase subunit: ACWT_7588.
- Apo-[acyl-carrier protein] => Acyl-carrier protein. CoA + Apo-[acyl-carrier protein] <=> Adenosine 3',5'-bisphosphate + Acyl-carrier protein (R01625, EC 2.7.8.7). Catalysed by holo-[acyl-carrier protein] synthase: ACWT_0725; enterobactin synthetase component D / holo-[acyl-carrier protein] synthase: ACWT_0879.

Other genes on the map
- ACWT_1402: acyl carrier protein [K02078]
